Organism: Brassica rapa
Source: MapMan bin assignment (PLAZA 5.0)

Genes assigned to this bin (1):
- BraA03t09724Z

MapMan bin: Protein modification > methylation > protein-S-isoprenylcysteine O-carboxy-methyltransferase
Identifier: 18.10.4
Parent bin: Protein modification > methylation
